Ascorbate and aldarate metabolism in Plantibacter sp. Leaf1
Subsystem of Plantibacter_sp__Leaf1_SEED_model (roschlec/phdproject), a genome-scale metabolic model of Plantibacter sp. Leaf1. It holds 5 reactions and 4 genes.
The model file names no subsystems; reactions are grouped by the subsystem or pathway that their identifiers have in BiGG, VMH, KEGG or MetaCyc, so a group may be only a fragment of its pathway.

- O2 + L-Gulonolactone => H2O2 + L-xylo-Hexulonolactone in the cytosol_0. L gulono 1 4 lactone oxygen 2 oxidoreductase (EC 1.1.3.8), encoded by fig|1735669.4.peg.2131.
- L-Ascorbate + H+ <=> L-xylo-Hexulonolactone in the cytosol_0. rxn00449 (EC 1.1.3.8), encoded by fig|1735669.4.peg.2131.
- D-Mucic acid => H2O + 5-Dehydro-4-deoxy-D-glucarate in the cytosol_0. galactarate hydro lyase 5 dehydro 4 deoxy D glucarate forming (EC 4.2.1.42), encoded by fig|1735669.4.peg.91.
- H+ + 5-Dehydro-4-deoxy-D-glucarate => H2O + CO2 + 2,5-Dioxopentanoate in the cytosol_0. 5-Dehydro-4-deoxy-D-glucarate hydro-lyase (decarboxylating) (EC 4.2.1.41), encoded by fig|1735669.4.peg.443.
- 2-Dehydro-3-deoxy-L-pentonate => H2O + 2,5-Dioxopentanoate in the cytosol_0. 2-Dehydro-3-deoxy-L-arabinonate hydro-lyase (EC 4.2.1.141, 4.2.1.43), encoded by fig|1735669.4.peg.3057.

Genes: fig|1735669.4.peg.2131, fig|1735669.4.peg.91, fig|1735669.4.peg.443, fig|1735669.4.peg.3057